Pathway: Purine metabolism - Drosophila hydei
KEGG pathway dhe00230
Organism: Drosophila hydei (Eukaryotes > Animals > Insects > Diptera)
Genes are placed on KEGG's reference pathway by orthology. The organism may not use every step.
Class: Metabolism > Nucleotide metabolism

[De novo purine biosynthesis, PRPP + glutamine => IMP (module M00048, complete in this genome)]
1. 5-Phospho-alpha-D-ribose 1-diphosphate + L-Glutamine => 5-Phosphoribosylamine. 5-Phosphoribosylamine + Diphosphate + L-Glutamate <=> L-Glutamine + 5-Phospho-alpha-D-ribose 1-diphosphate + H2O (R01072, EC 2.4.2.14). Catalysed by amidophosphoribosyltransferase: 111595332, 111601045.
2. 5-Phosphoribosylamine => 5'-Phosphoribosylglycinamide. ATP + 5-Phosphoribosylamine + Glycine <=> ADP + Orthophosphate + 5'-Phosphoribosylglycinamide (R04144, EC 6.3.4.13). Catalysed by phosphoribosylamine--glycine ligase / phosphoribosylglycinamide formyltransferase / phosphoribosylformylglycinamidine cyclo-ligase: Gart (111593156).
3. 5'-Phosphoribosylglycinamide => 5'-Phosphoribosyl-N-formylglycinamide. 10-Formyltetrahydrofolate + 5'-Phosphoribosylglycinamide <=> Tetrahydrofolate + 5'-Phosphoribosyl-N-formylglycinamide (R04325, EC 2.1.2.2). Catalysed by phosphoribosylamine--glycine ligase / phosphoribosylglycinamide formyltransferase / phosphoribosylformylglycinamidine cyclo-ligase: Gart.
4. 5'-Phosphoribosyl-N-formylglycinamide => 2-(Formamido)-N1-(5'-phosphoribosyl)acetamidine. ATP + 5'-Phosphoribosyl-N-formylglycinamide + L-Glutamine + H2O <=> ADP + Orthophosphate + 2-(Formamido)-N1-(5'-phosphoribosyl)acetamidine + L-Glutamate (R04463, EC 6.3.5.3). Catalysed by phosphoribosylformylglycinamidine synthase: Pfas (111596336).
5. 2-(Formamido)-N1-(5'-phosphoribosyl)acetamidine => Aminoimidazole ribotide. ATP + 2-(Formamido)-N1-(5'-phosphoribosyl)acetamidine <=> ADP + Orthophosphate + Aminoimidazole ribotide (R04208, EC 6.3.3.1). Catalysed by phosphoribosylamine--glycine ligase / phosphoribosylglycinamide formyltransferase / phosphoribosylformylglycinamidine cyclo-ligase: Gart.
6. Aminoimidazole ribotide => 5-Carboxyamino-1-(5-phospho-D-ribosyl)imidazole. Reaction R07404. No gene is listed for this step.
7. 5-Carboxyamino-1-(5-phospho-D-ribosyl)imidazole <=> 1-(5-Phospho-D-ribosyl)-5-amino-4-imidazolecarboxylate. Reaction R07405. No gene is listed for this step.
Alternative to steps 6-7: Aminoimidazole ribotide <=> 1-(5-Phospho-D-ribosyl)-5-amino-4-imidazolecarboxylate. 1-(5-Phospho-D-ribosyl)-5-amino-4-imidazolecarboxylate <=> Aminoimidazole ribotide + CO2 (R04209, EC 4.1.1.21). Catalysed by phosphoribosylaminoimidazole carboxylase / phosphoribosylaminoimidazole-succinocarboxamide synthase: Paics (111602405).
8. 1-(5-Phospho-D-ribosyl)-5-amino-4-imidazolecarboxylate <=> 1-(5'-Phosphoribosyl)-5-amino-4-(N-succinocarboxamide)-imidazole. ATP + 1-(5-Phospho-D-ribosyl)-5-amino-4-imidazolecarboxylate + L-Aspartate <=> ADP + Orthophosphate + 1-(5'-Phosphoribosyl)-5-amino-4-(N-succinocarboxamide)-imidazole (R04591, EC 6.3.2.6). Catalysed by phosphoribosylaminoimidazole carboxylase / phosphoribosylaminoimidazole-succinocarboxamide synthase: Paics.
9. 1-(5'-Phosphoribosyl)-5-amino-4-(N-succinocarboxamide)-imidazole <=> 1-(5'-Phosphoribosyl)-5-amino-4-imidazolecarboxamide. 1-(5'-Phosphoribosyl)-5-amino-4-(N-succinocarboxamide)-imidazole <=> Fumarate + 1-(5'-Phosphoribosyl)-5-amino-4-imidazolecarboxamide (R04559, EC 4.3.2.2). Catalysed by adenylosuccinate lyase: Adsl (111600938).
10. 1-(5'-Phosphoribosyl)-5-amino-4-imidazolecarboxamide => 1-(5'-Phosphoribosyl)-5-formamido-4-imidazolecarboxamide. 10-Formyltetrahydrofolate + 1-(5'-Phosphoribosyl)-5-amino-4-imidazolecarboxamide <=> Tetrahydrofolate + 1-(5'-Phosphoribosyl)-5-formamido-4-imidazolecarboxamide (R04560, EC 2.1.2.3). Catalysed by phosphoribosylaminoimidazolecarboxamide formyltransferase / IMP cyclohydrolase: 111594492.
11. 1-(5'-Phosphoribosyl)-5-formamido-4-imidazolecarboxamide <=> IMP. IMP + H2O <=> 1-(5'-Phosphoribosyl)-5-formamido-4-imidazolecarboxamide (R01127, EC 3.5.4.10). Catalysed by phosphoribosylaminoimidazolecarboxamide formyltransferase / IMP cyclohydrolase: 111594492.

[Adenine ribonucleotide degradation, AMP => Urate (module M00958, complete in this genome)]
1. AMP => IMP. AMP + H2O <=> IMP + Ammonia (R00181, EC 3.5.4.6). Catalysed by AMP deaminase: 111596758.
2. IMP => Inosine. IMP + H2O <=> Inosine + Orthophosphate (R01126, EC 3.1.3.5). Catalysed by 5'-nucleotidase: 111599274, Nt5b (111601902); 5'-nucleotidase: 111600535, 111600539, 111600548, 111600550, 111600586, 111600588.
3. From the substrate of step 1: AMP => Adenosine. AMP + H2O <=> Adenosine + Orthophosphate (R00183, EC 3.1.3.5). Catalysed by 5'-nucleotidase: 111599274, Nt5b; 5'-nucleotidase: 111600535, 111600539, 111600548, 111600550, 111600586, 111600588.
4. Adenosine => Inosine. Adenosine + H2O <=> Inosine + Ammonia (R01560, EC 3.5.4.4). Catalysed by adenosine deaminase CECR1: Adgf-A2 (111592729), Adgf-A (111592730), Adgf-D (111594413), Adgf-C (111594468), Adgf-B (111601109).
5. Inosine <=> Hypoxanthine. Inosine + Orthophosphate <=> Hypoxanthine + alpha-D-Ribose 1-phosphate (R01863, EC 2.4.2.1). Catalysed by purine-nucleoside phosphorylase: 111597783, 111599905.
6. Hypoxanthine => Xanthine. Hypoxanthine + NAD+ + H2O <=> Xanthine + NADH + H+ (R01768, EC 1.17.1.4). Catalysed by xanthine dehydrogenase/oxidase: AOX2 (111593322), ry (111594552), AOX1 (111604826), 111604856. Alternatively: Hypoxanthine + Oxygen + H2O <=> Xanthine + Hydrogen peroxide (R01769, EC 1.17.3.2). Catalysed by xanthine dehydrogenase/oxidase: AOX2, ry, AOX1, 111604856.
7. Xanthine => Urate. Xanthine + NAD+ + H2O <=> Urate + NADH + H+ (R02103, EC 1.17.1.4). Catalysed by xanthine dehydrogenase/oxidase: AOX2, ry, AOX1, 111604856. Alternatively: Xanthine + H2O + Oxygen <=> Urate + Hydrogen peroxide (R02107, EC 1.17.3.2). Catalysed by xanthine dehydrogenase/oxidase: AOX2, ry, AOX1, 111604856.

[Adenine ribonucleotide biosynthesis, IMP => ADP,ATP (module M00049, complete in this genome)]
1. IMP => N6-(1,2-Dicarboxyethyl)-AMP. GTP + IMP + L-Aspartate <=> GDP + Orthophosphate + N6-(1,2-Dicarboxyethyl)-AMP (R01135, EC 6.3.4.4). Catalysed by adenylosuccinate synthase: Adss (111600786).
2. N6-(1,2-Dicarboxyethyl)-AMP => AMP. N6-(1,2-Dicarboxyethyl)-AMP <=> Fumarate + AMP (R01083, EC 4.3.2.2). Catalysed by adenylosuccinate lyase: Adsl.
3. AMP <=> ADP. ATP + AMP <=> 2 ADP (R00127, EC 2.7.4.3). Catalysed by adenylate kinase: Ak2 (111600081), Ak1 (111601716); adenylate kinase: Ak6 (111605373). Alternatively: Nucleoside triphosphate + AMP <=> NDP + ADP (R00333, EC 2.7.4.10). Catalysed by nucleoside-triphosphate--adenylate kinase: Ak3 (111600247).
4. ADP <=> ATP. ATP + NDP <=> ADP + Nucleoside triphosphate (R00331, EC 2.7.4.6). Catalysed by nucleoside-diphosphate kinase: nmdyn-D7 (111593321), awd (111594473), 111601974, nmdyn-D6 (111605122).

[Guanine ribonucleotide biosynthesis, IMP => GDP,GTP (module M00050, complete in this genome)]
1. IMP => Xanthosine 5'-phosphate. IMP + NAD+ + H2O <=> Xanthosine 5'-phosphate + NADH + H+ (R01130, EC 1.1.1.205). Catalysed by IMP dehydrogenase: ras (111604062).
2. Xanthosine 5'-phosphate => GMP. ATP + Xanthosine 5'-phosphate + Ammonia <=> AMP + Diphosphate + GMP (R01230, EC 6.3.5.2). Catalysed by GMP synthase (glutamine-hydrolysing): bur (111599055). Alternatively: ATP + Xanthosine 5'-phosphate + L-Glutamine + H2O <=> AMP + Diphosphate + GMP + L-Glutamate (R01231, EC 6.3.5.2). Catalysed by GMP synthase (glutamine-hydrolysing): bur.
3. GMP <=> GDP. ATP + GMP <=> ADP + GDP (R00332, EC 2.7.4.8). Catalysed by guanylate kinase: 111592972.
4. GDP <=> GTP. ATP + GDP <=> ADP + GTP (R00330, EC 2.7.4.6). Catalysed by nucleoside-diphosphate kinase: nmdyn-D7, awd, 111601974, nmdyn-D6.

[Guanine ribonucleotide degradation, GMP => Urate (module M00959, complete in this genome)]
1. GMP => Guanosine. GMP + H2O <=> Guanosine + Orthophosphate (R01227, EC 3.1.3.5). Catalysed by 5'-nucleotidase: 111599274, Nt5b; 5'-nucleotidase: 111600535, 111600539, 111600548, 111600550, 111600586, 111600588.
2. Guanosine <=> Guanine. Guanosine + Orthophosphate <=> Guanine + alpha-D-Ribose 1-phosphate (R02147, EC 2.4.2.1). Catalysed by purine-nucleoside phosphorylase: 111597783, 111599905.
3. Guanine => Xanthine. Guanine + H2O <=> Xanthine + Ammonia (R01676, EC 3.5.4.3). Catalysed by guanine deaminase: DhpD (111595556).
4. Xanthine => Urate. Reaction R02103 (AOX2, ry, AOX1, 111604856), as in step 7 of module M00958. Alternatively: Reaction R02107 (AOX2, ry, AOX1, 111604856), as in step 7 of module M00958.

[Deoxyribonucleotide biosynthesis, ADP/GDP/CDP/UDP => dATP/dGTP/dCTP/dUTP (module M00053, complete in this genome)]
1. ADP => dADP. dADP + Thioredoxin disulfide + H2O <=> Thioredoxin + ADP (R02017, EC 1.17.4.1). Catalysed by ribonucleoside-diphosphate reductase subunit M1: RnrL (111597781); ribonucleoside-diphosphate reductase subunit M2: RnrS (111603114).
2. dADP <=> dATP. ATP + dADP <=> ADP + dATP (R01137, EC 2.7.4.6). Catalysed by nucleoside-diphosphate kinase: nmdyn-D7, awd, 111601974, nmdyn-D6.
3. New starting compound: GDP => dGDP. dGDP + Thioredoxin disulfide + H2O <=> GDP + Thioredoxin (R02019, EC 1.17.4.1). Catalysed by ribonucleoside-diphosphate reductase subunit M1: RnrL; ribonucleoside-diphosphate reductase subunit M2: RnrS.
4. dGDP <=> dGTP. ATP + dGDP <=> ADP + dGTP (R01857, EC 2.7.4.6). Catalysed by nucleoside-diphosphate kinase: nmdyn-D7, awd, 111601974, nmdyn-D6.
5. New starting compound: CDP => dCDP. dCDP + Thioredoxin disulfide + H2O <=> Thioredoxin + CDP (R02024, EC 1.17.4.1). Catalysed by ribonucleoside-diphosphate reductase subunit M1: RnrL; ribonucleoside-diphosphate reductase subunit M2: RnrS.
6. dCDP => dCTP. ATP + dCDP <=> ADP + dCTP (R02326, EC 2.7.4.6). Catalysed by nucleoside-diphosphate kinase: nmdyn-D7, awd, 111601974, nmdyn-D6.
7. New starting compound: UDP => dUDP. dUDP + Thioredoxin disulfide + H2O <=> Thioredoxin + UDP (R02018, EC 1.17.4.1). Catalysed by ribonucleoside-diphosphate reductase subunit M1: RnrL; ribonucleoside-diphosphate reductase subunit M2: RnrS.
8. dUDP => dUTP. ATP + dUDP <=> ADP + dUTP (R02331, EC 2.7.4.6). Catalysed by nucleoside-diphosphate kinase: nmdyn-D7, awd, 111601974, nmdyn-D6.

[Purine degradation, xanthine => urea (module M00546, partly present)]
1. Xanthine => Urate. Reaction R02103 (AOX2, ry, AOX1, 111604856), as in step 7 of module M00958. Alternatively: Reaction R02107 (AOX2, ry, AOX1, 111604856), as in step 7 of module M00958.
2. Urate => 5-Hydroxyisourate. Urate + Oxygen + H2O <=> 5-Hydroxyisourate + Hydrogen peroxide (R02106, EC 1.7.3.3). Catalysed by urate oxidase: Uro (111594568).
3. 5-Hydroxyisourate => 5-Hydroxy-2-oxo-4-ureido-2,5-dihydro-1H-imidazole-5-carboxylate. 5-Hydroxyisourate + H2O <=> 5-Hydroxy-2-oxo-4-ureido-2,5-dihydro-1H-imidazole-5-carboxylate (R06601, EC 3.5.2.17). Catalysed by 5-hydroxyisourate hydrolase: 111597114.
4. 5-Hydroxy-2-oxo-4-ureido-2,5-dihydro-1H-imidazole-5-carboxylate => (S)-Allantoin. Reaction R06604. No gene is listed for this step.
5. (S)-Allantoin <=> Allantoate. (S)-Allantoin + H2O <=> Allantoate (R02425, EC 3.5.2.5). Catalysed by allantoinase: 111593045.
6. Allantoate <=> Urea. Reaction R02422. No gene is listed for this step.

[Further reactions]
D-Ribose 5-phosphate => 5-Phospho-alpha-D-ribose 1-diphosphate. ATP + D-Ribose 5-phosphate <=> AMP + 5-Phospho-alpha-D-ribose 1-diphosphate (R01049, EC 2.7.6.1). Catalysed by ribose-phosphate pyrophosphokinase: Prps (111603732).
1-(5'-Phosphoribosyl)-5-amino-4-imidazolecarboxamide <=> 5-Amino-4-imidazolecarboxyamide. 1-(5'-Phosphoribosyl)-5-amino-4-imidazolecarboxamide + Diphosphate <=> 5-Amino-4-imidazolecarboxyamide + 5-Phospho-alpha-D-ribose 1-diphosphate (R04378, EC 2.4.2.7). Catalysed by adenine phosphoribosyltransferase: Aprt (111601669).
Adenine <=> Deoxyadenosine. Deoxyadenosine + Orthophosphate <=> Adenine + 2-Deoxy-D-ribose 1-phosphate (R02557, EC 2.4.2.1). Catalysed by purine-nucleoside phosphorylase: 111597783, 111599905.
Deoxyadenosine => dAMP. ATP + Deoxyadenosine <=> ADP + dAMP (R02089, EC 2.7.1.145). Catalysed by deoxynucleoside kinase: 111602690.
dAMP <=> dADP. ATP + dAMP <=> ADP + dADP (R01547, EC 2.7.4.3). Catalysed by adenylate kinase: Ak2, Ak1; adenylate kinase: Ak6.
dAMP <=> Deoxyadenosine. dAMP + H2O <=> Deoxyadenosine + Orthophosphate (R02088, EC 3.1.3.5). Catalysed by 5'-nucleotidase: 111599274, Nt5b; 5'-nucleotidase: 111600535, 111600539, 111600548, 111600550, 111600586, 111600588.
Deoxyadenosine => Deoxyinosine. Deoxyadenosine + H2O <=> Deoxyinosine + Ammonia (R02556, EC 3.5.4.4). Catalysed by adenosine deaminase CECR1: Adgf-A2, Adgf-A, Adgf-D, Adgf-C, Adgf-B.
Deoxyinosine <=> Hypoxanthine. Deoxyinosine + Orthophosphate <=> Hypoxanthine + 2-Deoxy-D-ribose 1-phosphate (R02748, EC 2.4.2.1). Catalysed by purine-nucleoside phosphorylase: 111597783, 111599905.
Adenine => 8-Hydroxyadenine. Adenine + NAD+ + H2O <=> 8-Hydroxyadenine + NADH + H+ (R12987, EC 1.17.1.4). Catalysed by xanthine dehydrogenase/oxidase: AOX2, ry, AOX1, 111604856.
8-Hydroxyadenine => 2,8-Dihydroxyadenine. 8-Hydroxyadenine + NAD+ + H2O <=> 2,8-Dihydroxyadenine + NADH + H+ (R12988, EC 1.17.1.4). Catalysed by xanthine dehydrogenase/oxidase: AOX2, ry, AOX1, 111604856.
8-Hydroxyadenine => 2,8-Dihydroxyadenine. 8-Hydroxyadenine + H2O + Oxygen <=> 2,8-Dihydroxyadenine + Hydrogen peroxide (R12990, EC 1.17.3.2). Catalysed by xanthine dehydrogenase/oxidase: AOX2, ry, AOX1, 111604856.
Adenine => 8-Hydroxyadenine. Adenine + H2O + Oxygen <=> 8-Hydroxyadenine + Hydrogen peroxide (R12989, EC 1.17.3.2). Catalysed by xanthine dehydrogenase/oxidase: AOX2, ry, AOX1, 111604856.
AMP <=> Adenine. AMP + Diphosphate <=> Adenine + 5-Phospho-alpha-D-ribose 1-diphosphate (R00190, EC 2.4.2.7). Catalysed by adenine phosphoribosyltransferase: Aprt.
Adenosine <=> AMP. ATP + Adenosine <=> ADP + AMP (R00185, EC 2.7.1.20). Catalysed by adenosine kinase: Adk3 (111593866), Adk2 (111597307), Adk1 (111604573).
Adenosine <=> Adenine. Adenosine + Orthophosphate <=> Adenine + alpha-D-Ribose 1-phosphate (R01561, EC 2.4.2.1). Catalysed by purine-nucleoside phosphorylase: 111597783, 111599905.
Xanthosine 5'-phosphate => Xanthosine. Xanthosine 5'-phosphate + H2O <=> Xanthosine + Orthophosphate (R02719, EC 3.1.3.5). Catalysed by 5'-nucleotidase: 111599274, Nt5b; 5'-nucleotidase: 111600535, 111600539, 111600548, 111600550, 111600586, 111600588.
Xanthosine <=> Xanthine. Xanthosine + Orthophosphate <=> Xanthine + alpha-D-Ribose 1-phosphate (R02297, EC 2.4.2.1). Catalysed by purine-nucleoside phosphorylase: 111597783, 111599905.
P1,P4-Bis(5'-adenosyl)tetraphosphate => ATP. P1,P4-Bis(5'-adenosyl)tetraphosphate + H2O <=> ATP + AMP (R00184, EC 3.6.1.17). Catalysed by bis(5'-nucleosidyl)-tetraphosphatase: Apf (111603945).
ATP => ADP. ATP + H2O <=> ADP + Orthophosphate (R00086, EC 3.6.1.15). Catalysed by nucleoside-triphosphatase: 111597459.
ATP => 3',5'-Cyclic AMP. ATP <=> 3',5'-Cyclic AMP + Diphosphate (R00089, EC 4.6.1.1). Catalysed by adenylate cyclase: 111597616, ACXD (111598669), 111598670, 111604318, 111604321, 111604325; adenylate cyclase 1: rut (111600202); adenylate cyclase 2: Adcy2 (111604449); adenylate cyclase 3: Ac3 (111592509); adenylate cyclase 8: Adcy8 (111599815); adenylate cyclase 9: Ac13E (111593022).
3',5'-Cyclic AMP => AMP. 3',5'-Cyclic AMP + H2O <=> AMP (R00191, EC 3.1.4.17, 3.1.4.53). Catalysed by cAMP-specific phosphodiesterase 4: dnc (111601641); dual 3',5'-cyclic-AMP and -GMP phosphodiesterase 11: Pde11 (111595396); calcium/calmodulin-dependent 3',5'-cyclic nucleotide phosphodiesterase: Pde1c (111603778); high affinity cAMP-specific and IBMX-insensitive 3',5'-cyclic phosphodiesterase 8: Pde8 (111603845).
GDP => GMP. GDP + H2O <=> GMP + Orthophosphate (R00328, EC 3.6.1.6). Catalysed by ectonucleoside triphosphate diphosphohydrolase 5/6: NTPase (111602209); soluble calcium-activated nucleotidase 1: 111604562, 115482801.
dGTP => dGMP. dGTP + H2O <=> dGMP + Diphosphate (R01855, EC 3.6.1.-). Catalysed by XTP/dITP diphosphohydrolase: 111599453.
dGMP <=> Deoxyguanosine. dGMP + H2O <=> Deoxyguanosine + Orthophosphate (R01968, EC 3.1.3.5). Catalysed by 5'-nucleotidase: 111599274, Nt5b; 5'-nucleotidase: 111600535, 111600539, 111600548, 111600550, 111600586, 111600588.
Deoxyguanosine <=> dGMP. ATP + Deoxyguanosine <=> ADP + dGMP (R01967, EC 2.7.1.145). Catalysed by deoxynucleoside kinase: 111602690.
dGMP <=> dGDP. ATP + dGMP <=> ADP + dGDP (R02090, EC 2.7.4.8). Catalysed by guanylate kinase: 111592972.
N6-Succino-2-amino-2'-deoxyadenylate => dZMP. N6-Succino-2-amino-2'-deoxyadenylate <=> dZMP + Fumarate (R12851, EC 4.3.2.2). Catalysed by adenylosuccinate lyase: Adsl.
dZMP => dZDP. dZMP + ATP <=> dZDP + ADP (R12852, EC 2.7.4.8). Catalysed by guanylate kinase: 111592972.
dZDP => dZTP. dZDP + ATP <=> dZTP + ADP (R12853, EC 2.7.4.6). Catalysed by nucleoside-diphosphate kinase: nmdyn-D7, awd, 111601974, nmdyn-D6.
Deoxyguanosine <=> Guanine. Deoxyguanosine + Orthophosphate <=> Guanine + 2-Deoxy-D-ribose 1-phosphate (R01969, EC 2.4.2.1). Catalysed by purine-nucleoside phosphorylase: 111597783, 111599905.
Guanosine 3'-diphosphate 5'-triphosphate <=> Guanosine 3',5'-bis(diphosphate). Guanosine 3'-diphosphate 5'-triphosphate + H2O <=> Guanosine 3',5'-bis(diphosphate) + Orthophosphate (R03409, EC 3.6.1.11). Catalysed by exopolyphosphatase: pn (111593397), 111601831.
Guanosine 3',5'-bis(diphosphate) <=> GDP. Guanosine 3',5'-bis(diphosphate) + H2O <=> GDP + Diphosphate (R00336, EC 3.1.7.2). Catalysed by guanosine-3',5'-bis(diphosphate) 3'-pyrophosphohydrolase: Mesh1 (111595232).
GTP => 3',5'-Cyclic GMP. GTP <=> 3',5'-Cyclic GMP + Diphosphate (R00434, EC 4.6.1.1, 4.6.1.2). Catalysed by adenylate cyclase: 111597616, ACXD, 111598670, 111604318, 111604321, 111604325; guanylate cyclase, other: Gyc32E (111592536), 111596649, Gyc88E (111598603), 111603423, Gyc89Db (111603439); adenylate cyclase 1: rut; adenylate cyclase 2: Adcy2; adenylate cyclase 3: Ac3; adenylate cyclase 8: Adcy8; adenylate cyclase 9: Ac13E; guanylate cyclase soluble subunit alpha: Gycalpha99B (111599443); guanylate cyclase soluble subunit beta: Gycbeta100B (111597882); guanylate cyclase 2F: 111599556; atrial natriuretic peptide receptor 1: 111594150, 111602938.
3',5'-Cyclic GMP => GMP. 3',5'-Cyclic GMP + H2O <=> GMP (R01234, EC 3.1.4.17, 3.1.4.35). Catalysed by dual 3',5'-cyclic-AMP and -GMP phosphodiesterase 11: Pde11; calcium/calmodulin-dependent 3',5'-cyclic nucleotide phosphodiesterase: Pde1c; retinal rod rhodopsin-sensitive cGMP 3',5'-cyclic phosphodiesterase subunit delta: PrBP (111599474); high affinity cGMP-specific 3',5'-cyclic phosphodiesterase 9: 111593393; cGMP-specific 3',5'-cyclic phosphodiesterase, invertebrate: 111597067.
GTP => P1,P4-Bis(5'-guanosyl) tetraphosphate. P1,P4-Bis(5'-guanosyl) tetraphosphate + H2O <=> GTP + GMP (R01232, EC 3.6.1.17). Catalysed by bis(5'-nucleosidyl)-tetraphosphatase: Apf.
IDP <=> ITP. ATP + IDP <=> ADP + ITP (R00722, EC 2.7.4.6). Catalysed by nucleoside-diphosphate kinase: nmdyn-D7, awd, 111601974, nmdyn-D6.
ITP => IMP. ITP + H2O <=> IMP + Diphosphate (R00720, EC 3.6.1.66). Catalysed by XTP/dITP diphosphohydrolase: 111599453.
IDP => IMP. IDP + H2O <=> IMP + Orthophosphate (R00961, EC 3.6.1.6). Catalysed by ectonucleoside triphosphate diphosphohydrolase 5/6: NTPase; soluble calcium-activated nucleotidase 1: 111604562, 115482801.
ADP-ribose => D-Ribose 5-phosphate. ADP-ribose + H2O <=> AMP + D-Ribose 5-phosphate (R01054, EC 3.6.1.13). Catalysed by ADP-ribose diphosphatase: 111592436.
alpha-D-Ribose 1-phosphate <=> D-Ribose 5-phosphate (R01057, EC 5.4.2.2, 5.4.2.7). Catalysed by phosphoglucomutase: 111593093, Pgm1 (111596939); phosphoglucomutase / phosphopentomutase: 111600540.
P1,P4-Bis(5'-xanthosyl) tetraphosphate => XTP. P1,P4-Bis(5'-xanthosyl) tetraphosphate + H2O <=> XTP + Xanthosine 5'-phosphate (R02805, EC 3.6.1.17). Catalysed by bis(5'-nucleosidyl)-tetraphosphatase: Apf.
XTP => Xanthosine 5'-phosphate. XTP + H2O <=> Xanthosine 5'-phosphate + Diphosphate (R02720, EC 3.6.1.66). Catalysed by XTP/dITP diphosphohydrolase: 111599453.
dIDP <=> dITP. ATP + dIDP <=> ADP + dITP (R03530, EC 2.7.4.6). Catalysed by nucleoside-diphosphate kinase: nmdyn-D7, awd, 111601974, nmdyn-D6.
dITP => 2'-Deoxyinosine 5'-phosphate. dITP + H2O <=> 2'-Deoxyinosine 5'-phosphate + Diphosphate (R03531, EC 3.6.1.66). Catalysed by XTP/dITP diphosphohydrolase: 111599453.
Sulfate => Adenylyl sulfate. ATP + Sulfate <=> Diphosphate + Adenylyl sulfate (R00529, EC 2.7.7.4). Catalysed by 3'-phosphoadenosine 5'-phosphosulfate synthase: Papss (111604423).
Adenylyl sulfate => 3'-Phosphoadenylyl sulfate. ATP + Adenylyl sulfate <=> ADP + 3'-Phosphoadenylyl sulfate (R00509, EC 2.7.1.25). Catalysed by 3'-phosphoadenosine 5'-phosphosulfate synthase: Papss.

[Other genes on the map]
111600421: uncharacterized protein LOC111600421

[Modules complete in this genome]
De novo purine biosynthesis, PRPP + glutamine => IMP (M00048)
Adenine ribonucleotide biosynthesis, IMP => ADP,ATP (M00049)
Guanine ribonucleotide biosynthesis, IMP => GDP,GTP (M00050)
Deoxyribonucleotide biosynthesis, ADP/GDP/CDP/UDP => dATP/dGTP/dCTP/dUTP (M00053)
PRPP biosynthesis, ribose-5P => PRPP (M00005)
Guanine ribonucleotide degradation, GMP => Urate (M00959)
Adenine ribonucleotide degradation, AMP => Urate (M00958)
